L-tryptophan biosynthesis in Methylacidimicrobium tartarophylax

Class: Amino-acid biosynthesis. Proteins placed by automatic annotation (unreviewed entries).

Sub-pathway: L-tryptophan from chorismate
Step 1 of 5: anthranilate synthase (EC 4.1.3.27). Genes: trpE (MAMT_01173, A0A5E6MLT7)
  chorismate + L-glutamine = anthranilate + pyruvate + L-glutamate + H(+) [RHEA:21732]
Step 3 of 5: phosphoribosylanthranilate isomerase (EC 5.3.1.24). Genes: trpF (MAMT_01081, A0A5E6MLE6)
  N-(5-phospho-beta-D-ribosyl)anthranilate = 1-(2-carboxyphenylamino)-1-deoxy-D-ribulose 5-phosphate [RHEA:21540]
Step 4 of 5: indole-3-glycerol-phosphate synthase (EC 4.1.1.48). Genes: trpC (MAMT_01080, A0A5E6M9L7)
  1-(2-carboxyphenylamino)-1-deoxy-D-ribulose 5-phosphate + H(+) = (1S,2R)-1-C-(indol-3-yl)glycerol 3-phosphate + CO2 + H2O [RHEA:23476]
Step 5 of 5: tryptophan synthase (EC 4.2.1.20). Genes: trpA (MAMT_00397, A0A5E6M625), trpB (MAMT_01082, A0A5E6MD45)
  (1S,2R)-1-C-(indol-3-yl)glycerol 3-phosphate + L-serine = D-glyceraldehyde 3-phosphate + L-tryptophan + H2O [RHEA:10532]
